MapMan bin: External stimuli response > damage
Species: Pisum sativum
Database: MapMan bin assignment (PLAZA 5.0)
Identifier: 26.8
Parent bin: External stimuli response
Child terms with annotated genes: External stimuli response > damage > elicitor peptide precursor (proPEP) (6); External stimuli response > damage > Pep-elicitor peptide receptor kinase (PEPR) (3)

External stimuli response > damage > elicitor peptide precursor (proPEP) (6):
- Psat5g065520
- Psat5g065600
- Psat7g153680
- Psat1g100280
- Psat4g100680
- Psat1g093480

External stimuli response > damage > Pep-elicitor peptide receptor kinase (PEPR) (3):
Psat6g171960, Psat5g046760, Psat5g299600
